Phospholipid metabolism in Rhizobium gallicum bv. gallicum R602sp

Class: Lipid metabolism. Proteins placed by automatic annotation (unreviewed entries).

Member: acyl phosphate:glycerol-3-phosphate acyltransferase (EC 2.3.1.275). Genes: plsY (RGR602_CH01508, A0A0B4X2B3)
  an acyl phosphate + sn-glycerol 3-phosphate = a 1-acyl-sn-glycero-3-phosphate + phosphate [RHEA:34075]
Member: phosphate acyltransferase (EC 2.3.1.274). Genes: plsX (RGR602_CH01409, A0A0B4X0N3)
  a fatty acyl-[ACP] + phosphate = an acyl phosphate + holo-[ACP] [RHEA:42292]
